Organism: Salegentibacter echinorum. Proteins placed by automatic annotation (unreviewed entries).

Sub-pathway: L-tryptophan from chorismate
Step 2 of 5: anthranilate phosphoribosyltransferase (EC 2.4.2.18). Genes: trpD (SAMN05444483_11742, A0A1M5L0M2)
  N-(5-phospho-beta-D-ribosyl)anthranilate + diphosphate = 5-phospho-alpha-D-ribose 1-diphosphate + anthranilate [RHEA:11768]
Step 3 of 5: phosphoribosylanthranilate isomerase (EC 5.3.1.24). Genes: trpF (SAMN05444483_11745, A0A1M5L0U7)
  N-(5-phospho-beta-D-ribosyl)anthranilate = 1-(2-carboxyphenylamino)-1-deoxy-D-ribulose 5-phosphate [RHEA:21540]
Step 4 of 5: indole-3-glycerol-phosphate synthase (EC 4.1.1.48). Genes: trpC (SAMN05444483_11743, A0A1M5L1D6)
  1-(2-carboxyphenylamino)-1-deoxy-D-ribulose 5-phosphate + H(+) = (1S,2R)-1-C-(indol-3-yl)glycerol 3-phosphate + CO2 + H2O [RHEA:23476]
Step 5 of 5: tryptophan synthase (EC 4.2.1.20). Genes: trpB (SAMN05444483_11746, A0A1M5L0N6), trpA (SAMN05444483_11747, A0A1M5L1Q5)
  (1S,2R)-1-C-(indol-3-yl)glycerol 3-phosphate + L-serine = D-glyceraldehyde 3-phosphate + L-tryptophan + H2O [RHEA:10532]

Pathway: L-tryptophan biosynthesis (amino-acid biosynthesis) in Salegentibacter echinorum.
